Pathway: Monobactam biosynthesis - Mycolicibacterium poriferae
KEGG pathway mpof00261
Organism: Mycolicibacterium poriferae (Prokaryotes > Bacteria > Actinomycetota > Mycolicibacterium)
Projected from a reference pathway through KEGG orthologs, so not all of it need apply to this organism.
Class: Metabolism > Biosynthesis of other secondary metabolites

[Reactions]
* L-4-Hydroxyphenylglycine + L-Arginine + L-Serine => Nocardicin G. 5 ATP + 3 L-4-Hydroxyphenylglycine + L-Arginine + L-Serine + H2O <=> 5 AMP + 5 Diphosphate + Nocardicin G + L-4-Hydroxyphenylglycyl-L-arginine (R10880). Catalysed by MbtH protein: MPOR_40290.
* L-Aspartate => 4-Phospho-L-aspartate. ATP + L-Aspartate <=> ADP + 4-Phospho-L-aspartate (R00480, EC 2.7.2.4). Catalysed by aspartate kinase: ask (MPOR_01290).
* Sulfate => Adenylyl sulfate. ATP + Sulfate <=> Diphosphate + Adenylyl sulfate (R00529, EC 2.7.7.4). Catalysed by bifunctional enzyme CysN/CysC: cysNC (MPOR_44900); sulfate adenylyltransferase subunit 2: cysD (MPOR_44910).
* Pyruvate + L-Aspartate 4-semialdehyde => (2S,4S)-4-Hydroxy-2,3,4,5-tetrahydrodipicolinate. L-Aspartate 4-semialdehyde + Pyruvate <=> (2S,4S)-4-Hydroxy-2,3,4,5-tetrahydrodipicolinate + H2O (R10147, EC 4.3.3.7). Catalysed by 4-hydroxy-tetrahydrodipicolinate synthase: MPOR_23240, dapA (MPOR_27040).
* (2S,4S)-4-Hydroxy-2,3,4,5-tetrahydrodipicolinate => 2,3,4,5-Tetrahydrodipicolinate. 2,3,4,5-Tetrahydrodipicolinate + NAD+ + H2O <=> (2S,4S)-4-Hydroxy-2,3,4,5-tetrahydrodipicolinate + NADH + H+ (R04198, EC 1.17.1.8). Catalysed by 4-hydroxy-tetrahydrodipicolinate reductase: dapB_3 (MPOR_26920), dapB_5 (MPOR_39590).
* (2S,4S)-4-Hydroxy-2,3,4,5-tetrahydrodipicolinate => 2,3,4,5-Tetrahydrodipicolinate. 2,3,4,5-Tetrahydrodipicolinate + NADP+ + H2O <=> (2S,4S)-4-Hydroxy-2,3,4,5-tetrahydrodipicolinate + NADPH + H+ (R04199, EC 1.17.1.8). Catalysed by 4-hydroxy-tetrahydrodipicolinate reductase: dapB_3, dapB_5.

[Other genes on the map]
* asd (MPOR_01280): aspartate-semialdehyde dehydrogenase [K00133; EC 1.2.1.11]
